GMP biosynthesis in Methanobrevibacter thaueri

Class: Purine metabolism. Proteins placed by automatic annotation (unreviewed entries).

Sub-pathway: GMP from XMP (L-Gln route)
Step 1 of 1: GMP synthase (glutamine-hydrolyzing) (EC 6.3.5.2). Genes: guaA_2 (MBBTH_11230, A0A315XLL8), guaA_1 (MBBTH_11210, A0A315XQA3)
  XMP + L-glutamine + ATP + H2O = GMP + L-glutamate + AMP + diphosphate + 2 H(+) [RHEA:11680]
